# Chromatin organisation > DNA methylation > RNA-independent DNA methylation > chromatin remodeling factor (DDM1)

Organism: Oryza sativa ssp. indica
Source: MapMan bin assignment (PLAZA 5.0)

Genes assigned to this bin (2):
- OsR498G0917551000.01
- OsR498G0306956900.01

Identifier: 12.5.2.1
Parent bin: Chromatin organisation > DNA methylation > RNA-independent DNA methylation
